Organism: Homo sapiens

Predicted complexes listed under this subunit:
1. [this subunit], CCDC85A, BARD1 [hu.MAP3]
2. [this subunit], CDKN3, R3HCC1L [hu.MAP3]
3. [this subunit], CDK16, CDK17, CILK1 [hu.MAP]
4. JUNB, ATF3, [this subunit], FOSB, ADCK5 [hu.MAP2]
5. CSTF2, [this subunit], CSTF1, BARD1 [CFinder, Compleat]
6. NBN, RFC1, [this subunit], MLH1, MSH2, MRE11, MSH6, RAD50 [CFinder, Compleat]
7. [this subunit], CDC34, CSNK2B, CSNK2A1, SAFB, ZFAND6, UHMK1 [Compleat, NetworkBlast]
8. CHEK1, XRCC6, XRCC5, RPA2, RPA1, RPA3, [this subunit], BLM, RAD51, ATM, ATR, WRN, FANCD2, FANCI, FANCL [Compleat, NetworkBlast]

Subunit: BRCA1